AGORA2 Afipia birgiae 34632: NAD metabolism
Organism: Afipia birgiae 34632
15 reactions and 12 genes.

1. L-aspartate oxidase, EC 1.4.3.16
   L-aspartate + H2O + O2 => Hydrogen peroxide + Ammonium + Oxaloacetate  (cytosol)
   Genes: g.25402.CDS.3879

2. L-aspartate oxidase, EC 1.4.3.16
   L-aspartate + O2 => Hydrogen peroxide + H+ + Iminoaspartate  (cytosol)
   Genes: 1197906.5.3542.peg

3. quinolinate synthase, EC 4.1.99.-
   Dihydroxyacetone phosphate + Iminoaspartate => 2 H2O + phosphate + quinolinate(2-)  (cytosol)
   Genes: 1197906.5.3541.peg

4. Nicotinate-Nucleotide Diphosphorylase (Carboxylating), EC 2.4.2.19
   2 H+ + 5-Phospho-alpha-D-ribose 1-diphosphate + quinolinate(2-) => CO2 + Nicotinate D-ribonucleotide + Diphosphate  (cytosol)
   Genes: 1197906.5.3543.peg

5. Nicotinate-Nucleotide Adenylyltransferase, EC 2.7.7.1, 2.7.7.18
   ATP + H+ + Nicotinate D-ribonucleotide => Deamino-NAD+ + Diphosphate  (cytosol)
   Genes: 1197906.5.4343_4.peg

6. NAD synthase (nh3), EC 6.3.1.5, 6.3.5.1
   ATP + Deamino-NAD+ + Ammonium => AMP + H+ + NAD+ + Diphosphate  (cytosol)
   Genes: 1197906.5.2675.peg

7. NAD Synthase (Glutamine-Hydrolysing), EC 6.3.5.1
   ATP + Deamino-NAD+ + L-glutamine + H2O => AMP + L-glutamate + H+ + NAD+ + Diphosphate  (cytosol)
   Genes: g.25402.CDS.2088

8. Nicotinate-nucleotide dimethylbenzimidazole phosphoribosyltransferase, EC 2.4.2.21
   5,6-Dimethylbenzimidazole + Nicotinate D-ribonucleotide => N1-(5-Phospho-alpha-D-ribosyl)-5,6-dimethylbenzimidazole + H+ + Nicotinate  (cytosol)

9. NAPRTase, EC 2.4.2.11
   H+ + Nicotinate + 5-Phospho-alpha-D-ribose 1-diphosphate => Nicotinate D-ribonucleotide + Diphosphate  (cytosol)
   Genes: g.25402.CDS.1197

10. L-aspartate oxidase, EC 1.4.3.16
   L-aspartate + FMN => Reduced FMN + H+ + Iminoaspartate  (cytosol)
   Genes: 1197906.5.peg.3542

11. NAD Kinase, EC 2.7.1.23
   ATP + NAD+ => ADP + H+ + NADP+  (cytosol)
   Genes: g.25402.CDS.1539

12. NAD kinase (dTTP), EC 2.7.1.23
   dTTP + NAD+ => dTDP + H+ + NADP+  (cytosol)
   Genes: g.25402.CDS.1539

13. nicotinamide-nucleotide adenylyltransferase, EC 2.7.7.1, 2.7.7.18
   ATP + H+ + NMN => NAD+ + Diphosphate  (cytosol)
   Genes: g.25402.CDS.4433

14. NMN phosphatase, EC 3.1.3.2
   ADP + H+ + NMN => ATP + N-Ribosylnicotinamide  (cytosol)
   Genes: g.25402.CDS.310

15. nicotinamidase, EC 3.5.1.19
   H2O + Nicotinamide => Nicotinate + Ammonium  (cytosol)

Genes: g.25402.CDS.3879, 1197906.5.3542.peg, 1197906.5.peg.3542, g.25402.CDS.1539, 1197906.5.2675.peg, g.25402.CDS.2088, g.25402.CDS.1197, g.25402.CDS.4433, g.25402.CDS.310, 1197906.5.4343_4.peg, 1197906.5.3543.peg, 1197906.5.3541.peg